# Base excision repair - Thermoanaerobacterium thermosaccharolyticum DSM 571
KEGG pathway ttm03410
Organism: Thermoanaerobacterium thermosaccharolyticum DSM 571 (Prokaryotes > Bacteria > Clostridia > Thermoanaerobacterium)
The steps and any description are KEGG's general ones. This genome's genes are matched to them by orthology.
Class: Genetic Information Processing > Replication and repair

Genes
- Tthe_0879: apurinic endonuclease Apn1 [K01151; EC 3.1.21.2]
- Tthe_0073: DNA-3-methyladenine glycosylase I [K01246; EC 3.2.2.20]
- Tthe_2090: DNA ligase, NAD-dependent [K01972; EC 6.5.1.2]
- Tthe_2145: DNA-(apurinic or apyrimidinic site) lyase [K03660; EC 3.2.2.-, 4.2.99.18]
- Tthe_1552: single-stranded-DNA-specific exonuclease RecJ [K07462; EC 3.1.-.-]
- Tthe_2028: endonuclease III [K10773; EC 3.2.2.-, 4.2.99.18]
- Tthe_0071: phage SPO1 DNA polymerase-related protein [K21929; EC 3.2.2.27]
